# Cell cycle organisation > cytokinesis > preprophase microtubule organization > TON1-TRM-PP2A (TTP) preprophase band formation complex

Organism: Zostera marina
Source: MapMan bin assignment (PLAZA 5.0)

Cell cycle organisation > cytokinesis > preprophase microtubule organization > TON1-TRM-PP2A (TTP) preprophase band formation complex > component TON1 (1):
- Zosma06g27510

Cell cycle organisation > cytokinesis > preprophase microtubule organization > TON1-TRM-PP2A (TTP) preprophase band formation complex > component TRM (2):
Zosma01g02060 Zosma06g09800

Cell cycle organisation > cytokinesis > preprophase microtubule organization > TON1-TRM-PP2A (TTP) preprophase band formation complex > catalytic component PP2A-phosphatase (5):
- Zosma05g14190
- Zosma06g23370
- Zosma03g29540
- Zosma05g05100
- Zosma01g03380

Cell cycle organisation > cytokinesis > preprophase microtubule organization > TON1-TRM-PP2A (TTP) preprophase band formation complex > scaffolding component PP2A-phosphatase (4):
- Zosma03g02740
- Zosma03g04020
- Zosma03g18350
- Zosma03g25490

Cell cycle organisation > cytokinesis > preprophase microtubule organization > TON1-TRM-PP2A (TTP) preprophase band formation complex > PP2A-phosphatase regulatory component TON2/FASS (1):
Zosma04g20580

Identifier: 13.4.1.2
Parent bin: Cell cycle organisation > cytokinesis > preprophase microtubule organization
Child terms with annotated genes: Cell cycle organisation > cytokinesis > preprophase microtubule organization > TON1-TRM-PP2A (TTP) preprophase band formation complex > component TON1 (1); Cell cycle organisation > cytokinesis > preprophase microtubule organization > TON1-TRM-PP2A (TTP) preprophase band formation complex > component TRM (2); Cell cycle organisation > cytokinesis > preprophase microtubule organization > TON1-TRM-PP2A (TTP) preprophase band formation complex > catalytic component PP2A-phosphatase (5); Cell cycle organisation > cytokinesis > preprophase microtubule organization > TON1-TRM-PP2A (TTP) preprophase band formation complex > scaffolding component PP2A-phosphatase (4); Cell cycle organisation > cytokinesis > preprophase microtubule organization > TON1-TRM-PP2A (TTP) preprophase band formation complex > PP2A-phosphatase regulatory component TON2/FASS (1)
